Efna5
Organism: Rattus norvegicus
Protein name: Ephrin-A5

Ligands in cell-cell communication lists:
Adam10 (Disintegrin and metalloproteinase domain-containing protein 10): listed by ConnectomeDB2025; inferred from the human pair; PMID 16239146
Epha1: listed by ConnectomeDB2025; inferred from the human pair; PMID 22568954
Epha10: listed by ConnectomeDB2025; inferred from the human pair; PMID 15777695
Epha2: listed by ConnectomeDB2025; inferred from the human pair; PMID 15777695, 22568954
Epha3 (Ephrin type-A receptor 3): listed by ConnectomeDB2025; inferred from the human pair; PMID 22568954, 25993310
Epha4: listed by ConnectomeDB2025; inferred from the human pair; PMID 22568954, 23959867
Epha5 (Ephrin type-A receptor 5): listed by ConnectomeDB2025; inferred from the human pair; PMID 22568954
Epha6 (Ephrin type-A receptor 6): listed by ConnectomeDB2025; inferred from the human pair; PMID 22568954
Epha7 (Ephrin type-A receptor 7): listed by ConnectomeDB2025; inferred from the human pair; PMID 22568954, 22976838
Epha8 (Ephrin type-A receptor 8 (Fragment)): listed by ConnectomeDB2025; inferred from the human pair; PMID 22568954
Ephb2: listed by ConnectomeDB2025; inferred from the human pair; PMID 22568954